IMP biosynthesis via salvage pathway in Dictyobacter aurantiacus

Class: Purine metabolism. Proteins placed by automatic annotation (unreviewed entries).

Sub-pathway: IMP from hypoxanthine
Step 1 of 1: hypoxanthine phosphoribosyltransferase (EC 2.4.2.8). Genes: KDAU_25000 (A0A401ZE66)
  GMP + diphosphate = guanine + 5-phospho-alpha-D-ribose 1-diphosphate [RHEA:25424]
  IMP + diphosphate = hypoxanthine + 5-phospho-alpha-D-ribose 1-diphosphate [RHEA:17973]
